Pathway: beta-Lactam resistance - Duncaniella sp. B8
KEGG pathway dun01501
Organism: Duncaniella sp. B8 (Prokaryotes > Bacteria > Bacteroidota > Duncaniella)
Genes are placed on KEGG's reference pathway by orthology. The organism may not use every step.
Class: Human Diseases > Drug resistance: antimicrobial

## Interactions and regulation (reference wiring, genes placed by orthology)
bla inhibits beta-Lactam antibiotics.
beta-Lactam antibiotics inhibits FDZ78_10515 [mrcA], mrdA, FDZ78_07510 [ftsI] and the complex of FDZ78_08220 [acrB] + FDZ78_07765 [acrA]/FDZ78_08225 [acrA] + FDZ78_02315 [tolC] group (FDZ78_02315 [tolC], FDZ78_08420 [tolC], FDZ78_08215 [oprM], FDZ78_07755 [oprM]).
beta-Lactam antibiotics indirectly activates FDZ78_04860 [ampG].
beta-Lactam antibiotics activates FDZ78_02665 [blaR1].
FDZ78_02665 [blaR1] inhibits FDZ78_02670 [blaI]/FDZ78_12905 [blaI].
FDZ78_02670 [blaI]/FDZ78_12905 [blaI] represses expression of bla.

## Genes
FDZ78_04860: AmpG family muropeptide MFS transporter [K08218]
FDZ78_02665: M56 family metallopeptidase [K02172]
FDZ78_02670: BlaI/MecI/CopY family transcriptional regulator [K02171]
FDZ78_12905: BlaI/MecI/CopY family transcriptional regulator [K02171]
bla (FDZ78_12915): class A beta-lactamase [K17836; EC 3.5.2.6]
FDZ78_07765: efflux RND transporter periplasmic adaptor subunit [K03585]
FDZ78_08225: efflux RND transporter periplasmic adaptor subunit [K03585]
FDZ78_08220: multidrug efflux RND transporter permease subunit [K18138]
FDZ78_08215: TolC family protein [K18139]
FDZ78_07755: TolC family protein [K18139]
FDZ78_02315: TolC family protein [K12340]
FDZ78_08420: TolC family protein [K12340]
FDZ78_10515: penicillin-binding protein [K05366; EC 2.4.99.28, 3.4.16.4]
mrdA (FDZ78_01285): penicillin-binding protein 2 [K05515; EC 3.4.16.4]
FDZ78_07510: PASTA domain-containing protein [K03587; EC 3.4.16.4]

## Modules complete in this genome
beta-Lactam resistance, Bla system (M00627)
